Glyoxylate Metabolism in Novibacillus thermophilus SG 1
Subsystem of EMBL GEMs Novibacillus thermophilus SG 1, a genome-scale metabolic model of Novibacillus thermophilus SG 1. It holds 3 reactions and 2 genes.
The model file names no subsystems; reactions are grouped by the subsystem or pathway that their identifiers have in BiGG, VMH, KEGG or MetaCyc, so a group may be only a fragment of its pathway.

1. Glycerate kinase, EC 2.7.1.31
   ATP + (R)-Glycerate => 3-Phospho-D-glycerate + ADP + H+  (cytosol)
   Genes: WP_077720168.1

2. Glycolate dehydrogenase (NAD), EC 1.1.1.79
   Glyoxylate + H+ + NADH => Glycolate + NAD+  (cytosol)
   Genes: WP_077719145.1

3. Glycolate dehydrogenase (NADP), EC 1.1.1.79
   Glyoxylate + H+ + NADPH => Glycolate + NADP+  (cytosol)
   Genes: WP_077719145.1

Genes: WP_077720168.1, WP_077719145.1